# Ciclev10007795m.g targets

Organism: Citrus clementina
Source: PlantRegMap
Method: promoter scan with the factor's binding motif, no further support

Genes with the motif in their promoter (289):
Ciclev10000021m.g, Ciclev10000494m.g, Ciclev10000521m.g, Ciclev10000581m.g, Ciclev10000612m.g, Ciclev10001371m.g, Ciclev10001840m.g, Ciclev10002036m.g, Ciclev10002356m.g, Ciclev10002594m.g, Ciclev10002638m.g, Ciclev10002713m.g, Ciclev10002795m.g, Ciclev10002920m.g, Ciclev10003014m.g, Ciclev10003033m.g, Ciclev10003071m.g, Ciclev10003126m.g, Ciclev10003195m.g, Ciclev10003288m.g, Ciclev10003443m.g, Ciclev10003447m.g, Ciclev10003469m.g, Ciclev10003669m.g, Ciclev10003804m.g,
Ciclev10003952m.g, Ciclev10004125m.g, Ciclev10004235m.g, Ciclev10004312m.g, Ciclev10004326m.g, Ciclev10004332m.g, Ciclev10004436m.g, Ciclev10004864m.g, Ciclev10004985m.g, Ciclev10005014m.g, Ciclev10005065m.g, Ciclev10005524m.g, Ciclev10005745m.g, Ciclev10005978m.g, Ciclev10006058m.g, Ciclev10006292m.g, Ciclev10006312m.g, Ciclev10006336m.g, Ciclev10006444m.g, Ciclev10006446m.g, Ciclev10006460m.g, Ciclev10006506m.g, Ciclev10006607m.g, Ciclev10006638m.g, Ciclev10006784m.g,
Ciclev10006815m.g, Ciclev10006867m.g, Ciclev10006996m.g, Ciclev10007098m.g, Ciclev10007209m.g, Ciclev10007360m.g, Ciclev10007906m.g, Ciclev10007980m.g, Ciclev10008112m.g, Ciclev10008213m.g, Ciclev10008348m.g, Ciclev10008941m.g, Ciclev10008955m.g, Ciclev10009089m.g, Ciclev10009111m.g, Ciclev10009272m.g, Ciclev10009360m.g, Ciclev10009540m.g, Ciclev10009607m.g, Ciclev10009623m.g, Ciclev10009874m.g, Ciclev10009901m.g, Ciclev10010074m.g, Ciclev10010098m.g, Ciclev10010104m.g,
Ciclev10010290m.g, Ciclev10010536m.g, Ciclev10010772m.g, Ciclev10010796m.g, Ciclev10010954m.g, Ciclev10011123m.g, Ciclev10011203m.g, Ciclev10011234m.g, Ciclev10011299m.g, Ciclev10011302m.g, Ciclev10011323m.g, Ciclev10011369m.g, Ciclev10011382m.g, Ciclev10011433m.g, Ciclev10011456m.g, Ciclev10011562m.g, Ciclev10011571m.g, Ciclev10011895m.g, Ciclev10011997m.g, Ciclev10012265m.g, Ciclev10012294m.g, Ciclev10012397m.g, Ciclev10012697m.g, Ciclev10012756m.g, Ciclev10012763m.g,
Ciclev10012856m.g, Ciclev10012857m.g, Ciclev10012860m.g, Ciclev10012877m.g, Ciclev10013226m.g, Ciclev10013229m.g, Ciclev10013246m.g, Ciclev10013248m.g, Ciclev10013258m.g, Ciclev10013320m.g, Ciclev10013430m.g, Ciclev10013435m.g, Ciclev10013531m.g, Ciclev10013539m.g, Ciclev10013624m.g, Ciclev10013674m.g, Ciclev10013722m.g, Ciclev10013750m.g, Ciclev10013917m.g, Ciclev10014079m.g, Ciclev10014257m.g, Ciclev10014437m.g, Ciclev10014542m.g, Ciclev10014661m.g, Ciclev10014704m.g,
Ciclev10014774m.g, Ciclev10014776m.g, Ciclev10014825m.g, Ciclev10015137m.g, Ciclev10015145m.g, Ciclev10015245m.g, Ciclev10015253m.g, Ciclev10015255m.g, Ciclev10015773m.g, Ciclev10015856m.g, Ciclev10015934m.g, Ciclev10015967m.g, Ciclev10016370m.g, Ciclev10016485m.g, Ciclev10016608m.g, Ciclev10016956m.g, Ciclev10017131m.g, Ciclev10017195m.g, Ciclev10017262m.g, Ciclev10017293m.g, Ciclev10017343m.g, Ciclev10017351m.g, Ciclev10017484m.g, Ciclev10017641m.g, Ciclev10017644m.g,
Ciclev10017682m.g, Ciclev10017933m.g, Ciclev10018026m.g, Ciclev10018120m.g, Ciclev10018269m.g, Ciclev10018273m.g, Ciclev10018280m.g, Ciclev10018316m.g, Ciclev10018428m.g, Ciclev10018482m.g, Ciclev10018574m.g, Ciclev10018643m.g, Ciclev10018961m.g, Ciclev10019077m.g, Ciclev10019092m.g, Ciclev10019113m.g, Ciclev10019199m.g, Ciclev10019275m.g, Ciclev10019278m.g, Ciclev10019610m.g, Ciclev10019810m.g, Ciclev10019959m.g, Ciclev10019985m.g, Ciclev10020045m.g, Ciclev10020101m.g,
Ciclev10020117m.g, Ciclev10020376m.g, Ciclev10020429m.g, Ciclev10020547m.g, Ciclev10020624m.g, Ciclev10020859m.g, Ciclev10021157m.g, Ciclev10021345m.g, Ciclev10021378m.g, Ciclev10021452m.g, Ciclev10021514m.g, Ciclev10021571m.g, Ciclev10021683m.g, Ciclev10021702m.g, Ciclev10021927m.g, Ciclev10022077m.g, Ciclev10022153m.g, Ciclev10022266m.g, Ciclev10022350m.g, Ciclev10022517m.g, Ciclev10022731m.g, Ciclev10022889m.g, Ciclev10023243m.g, Ciclev10023367m.g, Ciclev10023383m.g,
Ciclev10023476m.g, Ciclev10023486m.g, Ciclev10023574m.g, Ciclev10023587m.g, Ciclev10023712m.g, Ciclev10023808m.g, Ciclev10023816m.g, Ciclev10024197m.g, Ciclev10024234m.g, Ciclev10024313m.g, Ciclev10024365m.g, Ciclev10024391m.g, Ciclev10024596m.g, Ciclev10024650m.g, Ciclev10024653m.g, Ciclev10024818m.g, Ciclev10025066m.g, Ciclev10025284m.g, Ciclev10025402m.g, Ciclev10025416m.g, Ciclev10025483m.g, Ciclev10025588m.g, Ciclev10025688m.g, Ciclev10025980m.g, Ciclev10026061m.g,
Ciclev10026113m.g, Ciclev10026128m.g, Ciclev10026319m.g, Ciclev10026354m.g, Ciclev10026393m.g, Ciclev10026744m.g, Ciclev10026910m.g, Ciclev10026944m.g, Ciclev10026994m.g, Ciclev10027033m.g, Ciclev10027164m.g, Ciclev10027166m.g, Ciclev10027358m.g, Ciclev10027532m.g, Ciclev10027872m.g, Ciclev10028097m.g, Ciclev10028165m.g, Ciclev10028238m.g, Ciclev10028425m.g, Ciclev10028488m.g, Ciclev10028716m.g, Ciclev10028740m.g, Ciclev10028901m.g, Ciclev10029076m.g, Ciclev10029274m.g,
Ciclev10029708m.g, Ciclev10029713m.g, Ciclev10029738m.g, Ciclev10029750m.g, Ciclev10029761m.g, Ciclev10029788m.g, Ciclev10029908m.g, Ciclev10029956m.g, Ciclev10030094m.g, Ciclev10030101m.g, Ciclev10030283m.g, Ciclev10030327m.g, Ciclev10030337m.g, Ciclev10030431m.g, Ciclev10030611m.g, Ciclev10030995m.g, Ciclev10031004m.g, Ciclev10031022m.g, Ciclev10031120m.g, Ciclev10031149m.g, Ciclev10031158m.g, Ciclev10031811m.g, Ciclev10031824m.g, Ciclev10032019m.g, Ciclev10032099m.g,
Ciclev10032498m.g, Ciclev10032637m.g, Ciclev10033021m.g, Ciclev10033229m.g, Ciclev10033257m.g, Ciclev10033292m.g, Ciclev10033395m.g, Ciclev10033398m.g, Ciclev10033475m.g, Ciclev10033615m.g, Ciclev10033729m.g, Ciclev10033777m.g, Ciclev10033853m.g, Ciclev10033961m.g
